A KEGG organism pathway
Organism: Streptomyces davaonensis (Prokaryotes > Bacteria > Actinomycetota > Streptomyces)
Genes are placed on KEGG's reference pathway by orthology. The organism may not use every step.

Reactions:
L-Glutamate => L-Glutamyl 5-phosphate. ATP + L-Glutamate <=> ADP + L-Glutamyl 5-phosphate (R00239, EC 2.7.2.11). Catalysed by glutamate 5-kinase: proB1 (BN159_2021), proB3 (BN159_5706).
L-Glutamyl 5-phosphate => L-Glutamate 5-semialdehyde. L-Glutamate 5-semialdehyde + Orthophosphate + NADP+ <=> L-Glutamyl 5-phosphate + NADPH + H+ (R03313, EC 1.2.1.41). Catalysed by glutamate-5-semialdehyde dehydrogenase: proA1 (BN159_2023), proA3 (BN159_5708).

Name of this pathway: Carbapenem biosynthesis - Streptomyces davaonensis
KEGG pathway sdv00332
Class: Metabolism > Biosynthesis of other secondary metabolites

Carbapenems are broad-spectrum beta-lactam antibiotics, which are often considered as the antibiotics of last resort. A naturally occurring carbapenem, thienamycin, was first discovered in Streptomyces cattleya. This diagram shows how a simple carbapenem, carbapenem-3-carboxylate, is synthesized from malonyl-CoA and pyrroline-5-carboxylate. For structurally complex carbapenems, such as thienamycin, olivanic acid, epi-thienamycin and carbapenems of the OA-6129 group, uncertainty remains about the mechanism and timing for the inversion of the C-5 carbapenam bridgehead, the desaturation of the C-2/C-3 bond and the attachment of the C-2 and C-6 side chains.
